# SapurV1A.0850s0030 targets

Organism: Salix purpurea
Source: PlantRegMap
Method: promoter scan with the factor's binding motif, no further support

Genes with the motif in their promoter (380):
SapurV1A.0557s0160, SapurV1A.0111s0140, SapurV1A.0237s0240, SapurV1A.1859s0020, SapurV1A.0090s0420, SapurV1A.6911s0010, SapurV1A.1284s0070, SapurV1A.3941s0010, SapurV1A.1479s0010, SapurV1A.1432s0020, SapurV1A.0352s0170, SapurV1A.0474s0060, SapurV1A.2215s0050, SapurV1A.0411s0140, SapurV1A.5119s0010, SapurV1A.0637s0200, SapurV1A.1637s0020, SapurV1A.0237s0040, SapurV1A.0263s0200, SapurV1A.0637s0060, SapurV1A.0079s0290, SapurV1A.3131s0030, SapurV1A.0006s1190, SapurV1A.1036s0100, SapurV1A.0094s0520,
SapurV1A.0796s0020, SapurV1A.3968s0020, SapurV1A.0842s0170, SapurV1A.2021s0010, SapurV1A.0619s0040, SapurV1A.0001s1110, SapurV1A.1267s0040, SapurV1A.1437s0010, SapurV1A.0013s0550, SapurV1A.0348s0090, SapurV1A.0362s0010, SapurV1A.0293s0010, SapurV1A.2434s0010, SapurV1A.0955s0020, SapurV1A.0611s0140, SapurV1A.0089s0660, SapurV1A.0170s0130, SapurV1A.0148s0140, SapurV1A.0722s0220, SapurV1A.1519s0020, SapurV1A.0136s0480, SapurV1A.1598s0040, SapurV1A.0008s0490, SapurV1A.0143s0020, SapurV1A.0043s0150,
SapurV1A.0023s0560, SapurV1A.0678s0030, SapurV1A.0477s0160, SapurV1A.0001s2880, SapurV1A.0637s0220, SapurV1A.0141s0090, SapurV1A.2767s0020, SapurV1A.0952s0110, SapurV1A.0119s0260, SapurV1A.0041s0050, SapurV1A.3667s0010, SapurV1A.1411s0010, SapurV1A.0018s0630, SapurV1A.0335s0040, SapurV1A.0166s0100, SapurV1A.0052s0340, SapurV1A.0477s0300, SapurV1A.0678s0050, SapurV1A.0614s0040, SapurV1A.0041s0660, SapurV1A.0042s0370, SapurV1A.0205s0170, SapurV1A.1061s0030, SapurV1A.0808s0190, SapurV1A.0088s0680,
SapurV1A.2985s0010, SapurV1A.0671s0040, SapurV1A.0043s0690, SapurV1A.0181s0220, SapurV1A.1761s0040, SapurV1A.0224s0160, SapurV1A.0449s0320, SapurV1A.0678s0010, SapurV1A.0442s0300, SapurV1A.0593s0100, SapurV1A.0507s0110, SapurV1A.0671s0030, SapurV1A.2165s0020, SapurV1A.0524s0080, SapurV1A.0126s0260, SapurV1A.0159s0020, SapurV1A.2900s0030, SapurV1A.0036s0340, SapurV1A.0924s0110, SapurV1A.0159s0170, SapurV1A.0014s0160, SapurV1A.0010s0330, SapurV1A.0017s0980, SapurV1A.0003s0940, SapurV1A.0618s0160,
SapurV1A.0061s0220, SapurV1A.1506s0060, SapurV1A.0218s0350, SapurV1A.1211s0090, SapurV1A.6744s0010, SapurV1A.0015s0290, SapurV1A.1917s0010, SapurV1A.0105s0130, SapurV1A.0456s0040, SapurV1A.0454s0160, SapurV1A.0549s0080, SapurV1A.0574s0070, SapurV1A.3192s0020, SapurV1A.2357s0010, SapurV1A.0544s0230, SapurV1A.0841s0030, SapurV1A.0283s0120, SapurV1A.0733s0150, SapurV1A.0065s0200, SapurV1A.0024s0880, SapurV1A.2801s0020, SapurV1A.0442s0260, SapurV1A.0615s0120, SapurV1A.6777s0020, SapurV1A.0187s0190,
SapurV1A.2692s0010, SapurV1A.0013s0490, SapurV1A.0044s0060, SapurV1A.0454s0170, SapurV1A.0115s0490, SapurV1A.0554s0090, SapurV1A.0033s0400, SapurV1A.1711s0030, SapurV1A.0580s0100, SapurV1A.0080s0510, SapurV1A.1538s0020, SapurV1A.1859s0010, SapurV1A.1275s0040, SapurV1A.1636s0040, SapurV1A.0894s0170, SapurV1A.2897s0020, SapurV1A.0071s0700, SapurV1A.0003s0590, SapurV1A.0009s1310, SapurV1A.0259s0220, SapurV1A.0368s0340, SapurV1A.6910s0010, SapurV1A.0320s0010, SapurV1A.0010s0650, SapurV1A.0012s0800,
SapurV1A.0013s0020, SapurV1A.0202s0120, SapurV1A.1208s0040, SapurV1A.0016s0100, SapurV1A.1706s0020, SapurV1A.0035s0350, SapurV1A.0878s0140, SapurV1A.0090s0410, SapurV1A.0115s0460, SapurV1A.0103s0320, SapurV1A.0508s0090, SapurV1A.1114s0050, SapurV1A.0345s0110, SapurV1A.0422s0040, SapurV1A.0195s0120, SapurV1A.0420s0200, SapurV1A.1098s0150, SapurV1A.0016s1100, SapurV1A.0162s0040, SapurV1A.0677s0030, SapurV1A.0081s0590, SapurV1A.0275s0050, SapurV1A.0250s0040, SapurV1A.1623s0040, SapurV1A.0135s0040,
SapurV1A.0323s0070, SapurV1A.0042s0490, SapurV1A.0158s0110, SapurV1A.1512s0020, SapurV1A.1672s0030, SapurV1A.0637s0050, SapurV1A.0468s0070, SapurV1A.0230s0220, SapurV1A.0004s0910, SapurV1A.0304s0290, SapurV1A.0329s0010, SapurV1A.0364s0250, SapurV1A.0023s0450, SapurV1A.0418s0190, SapurV1A.0196s0350, SapurV1A.5140s0010, SapurV1A.0361s0230, SapurV1A.1349s0110, SapurV1A.1360s0050, SapurV1A.0678s0100, SapurV1A.2487s0010, SapurV1A.0770s0090, SapurV1A.3594s0010, SapurV1A.0196s0370, SapurV1A.1050s0010,
SapurV1A.1988s0010, SapurV1A.0920s0180, SapurV1A.0632s0160, SapurV1A.0194s0220, SapurV1A.1961s0030, SapurV1A.0164s0460, SapurV1A.1061s0090, SapurV1A.1165s0120, SapurV1A.0537s0220, SapurV1A.0001s2550, SapurV1A.0053s0510, SapurV1A.1899s0020, SapurV1A.0293s0030, SapurV1A.0026s0040, SapurV1A.0084s0070, SapurV1A.0633s0190, SapurV1A.0001s0320, SapurV1A.1349s0040, SapurV1A.0248s0330, SapurV1A.0191s0380, SapurV1A.0667s0050, SapurV1A.0601s0200, SapurV1A.0416s0050, SapurV1A.0730s0090, SapurV1A.0733s0070,
SapurV1A.1291s0020, SapurV1A.1637s0050, SapurV1A.0894s0140, SapurV1A.0919s0020, SapurV1A.0974s0110, SapurV1A.0539s0030, SapurV1A.4418s0010, SapurV1A.1300s0060, SapurV1A.1288s0050, SapurV1A.0887s0090, SapurV1A.0030s0480, SapurV1A.1453s0030, SapurV1A.0006s0940, SapurV1A.0216s0330, SapurV1A.8660s0010, SapurV1A.3756s0010, SapurV1A.1623s0050, SapurV1A.0478s0180, SapurV1A.1617s0060, SapurV1A.0117s0510, SapurV1A.0338s0110, SapurV1A.0613s0040, SapurV1A.0390s0170, SapurV1A.0387s0240, SapurV1A.0874s0100,
SapurV1A.0255s0280, SapurV1A.1458s0090, SapurV1A.0376s0230, SapurV1A.0043s0550, SapurV1A.0228s0050, SapurV1A.0394s0290, SapurV1A.0588s0110, SapurV1A.0373s0010, SapurV1A.0164s0160, SapurV1A.0056s0550, SapurV1A.0722s0230, SapurV1A.0802s0130, SapurV1A.0746s0060, SapurV1A.1653s0020, SapurV1A.0001s0330, SapurV1A.0053s0610, SapurV1A.0998s0010, SapurV1A.0201s0150, SapurV1A.0003s0950, SapurV1A.0775s0210, SapurV1A.0240s0140, SapurV1A.0012s0970, SapurV1A.0026s0280, SapurV1A.0468s0230, SapurV1A.2656s0030,
SapurV1A.1093s0070, SapurV1A.0060s0020, SapurV1A.0077s0120, SapurV1A.0189s0310, SapurV1A.0147s0150, SapurV1A.0064s0170, SapurV1A.0735s0020, SapurV1A.0729s0060, SapurV1A.0549s0100, SapurV1A.1451s0040, SapurV1A.2225s0030, SapurV1A.0134s0060, SapurV1A.0041s0760, SapurV1A.0429s0270, SapurV1A.0493s0120, SapurV1A.0376s0240, SapurV1A.0476s0220, SapurV1A.1666s0040, SapurV1A.0832s0120, SapurV1A.0001s2410, SapurV1A.0009s1250, SapurV1A.4944s0010, SapurV1A.1128s0140, SapurV1A.0038s0030, SapurV1A.0079s0420,
SapurV1A.0229s0230, SapurV1A.0034s0780, SapurV1A.0259s0240, SapurV1A.1200s0080, SapurV1A.0977s0040, SapurV1A.0542s0130, SapurV1A.0074s0320, SapurV1A.0186s0040, SapurV1A.0755s0030, SapurV1A.0418s0230, SapurV1A.0924s0140, SapurV1A.0412s0030, SapurV1A.0050s0480, SapurV1A.1615s0040, SapurV1A.0234s0090, SapurV1A.0093s0240, SapurV1A.0188s0370, SapurV1A.0035s0920, SapurV1A.0135s0250, SapurV1A.0465s0280, SapurV1A.0068s0460, SapurV1A.6777s0010, SapurV1A.0013s0180, SapurV1A.0585s0140, SapurV1A.0032s0720,
SapurV1A.0152s0200, SapurV1A.0709s0180, SapurV1A.3409s0010, SapurV1A.0394s0250, SapurV1A.0135s0120, SapurV1A.1749s0010, SapurV1A.1188s0060, SapurV1A.1401s0030, SapurV1A.0248s0290, SapurV1A.0189s0330, SapurV1A.0343s0100, SapurV1A.0048s0860, SapurV1A.0353s0210, SapurV1A.0149s0110, SapurV1A.3425s0010, SapurV1A.0465s0170, SapurV1A.0629s0200, SapurV1A.1016s0080, SapurV1A.0016s1090, SapurV1A.0208s0060, SapurV1A.0001s0830, SapurV1A.0575s0120, SapurV1A.0238s0010, SapurV1A.0080s0190, SapurV1A.1036s0090,
SapurV1A.0361s0130, SapurV1A.0931s0040, SapurV1A.0263s0410, SapurV1A.4369s0010, SapurV1A.0655s0160, SapurV1A.0567s0050, SapurV1A.3115s0010, SapurV1A.0330s0140, SapurV1A.0699s0170, SapurV1A.0559s0020, SapurV1A.0860s0170, SapurV1A.0063s0660, SapurV1A.1092s0160, SapurV1A.0102s0210, SapurV1A.0571s0160, SapurV1A.0902s0040, SapurV1A.0057s0310, SapurV1A.0013s0840, SapurV1A.0165s0250, SapurV1A.1457s0040, SapurV1A.0196s0130, SapurV1A.0013s0680, SapurV1A.2368s0060, SapurV1A.0362s0410, SapurV1A.0263s0400,
SapurV1A.0044s0680, SapurV1A.0414s0060, SapurV1A.1925s0050, SapurV1A.1024s0030, SapurV1A.0612s0130
